A KEGG organism pathway
Organism: Kangiella sediminilitoris (Prokaryotes > Bacteria > other Gammaproteobacteria > Kangiella)
Genes are placed on KEGG's reference pathway by orthology. The organism may not use every step.

[Genes]
* KS2013_1994: DNA-directed RNA polymerase subunit beta [K03043; EC 2.7.7.6]
* KS2013_1993: DNA-directed RNA polymerase subunit beta'''' [K03046; EC 2.7.7.6]
* KS2013_1960: DNA-directed RNA polymerase subunit alpha [K03040; EC 2.7.7.6]
* KS2013_190: DNA-directed RNA polymerase subunit omega [K03060; EC 2.7.7.6]

The pathway described above: RNA polymerase - Kangiella sediminilitoris
KEGG pathway ksd03020
Class: Genetic Information Processing > Transcription
